Organism: Cyanidiococcus yangmingshanensis. Proteins placed by automatic annotation (unreviewed entries).

Sub-pathway: selenocysteinyl-tRNA(Sec) from L-seryl-tRNA(Sec) (archaeal/eukaryal route)
Step 2 of 2: O-phospho-L-seryl-tRNA(Sec):L-selenocysteinyl-tRNA synthase (EC 2.9.1.2). Genes: F1559_004792 (A0A7J7IP38), F1559_000168 (A0A7J7IPN2)
  O-phospho-L-seryl-tRNA(Sec) + selenophosphate + H2O = L-selenocysteinyl-tRNA(Sec) + 2 phosphate [RHEA:25041]

Pathway: selenocysteinyl-tRNA(Sec) biosynthesis (aminoacyl-trna biosynthesis) in Cyanidiococcus yangmingshanensis.
